Trehalose biosynthesis in Streptomyces yokosukanensis

Class: Glycan biosynthesis. Proteins placed by automatic annotation (unreviewed entries).

Member: trehalose-phosphatase (EC 3.1.3.12). Genes: AQI95_10575 (A0A101P9M8)
  alpha,alpha-trehalose 6-phosphate + H2O = alpha,alpha-trehalose + phosphate [RHEA:23420]
Other members. Genes: AQI95_18750 (A0A101P4W7)
